# Pentose and glucuronate interconversions - Endosymbiont of unidentified scaly snail isolate Monju
KEGG pathway enm00040
Organism: Endosymbiont of unidentified scaly snail isolate Monju (Prokaryotes > Bacteria > other Gammaproteobacteria > unclassified Gammaproteobacteria)
Genes are placed on KEGG's reference pathway by orthology. The organism may not use every step.
Class: Metabolism > Carbohydrate metabolism

Reactions
UDP-glucose <=> UDP-glucuronate. UDP-glucose + H2O + 2 NAD+ <=> UDP-glucuronate + 2 NADH + 2 H+ (R00286, EC 1.1.1.22). Catalysed by UDPglucose 6-dehydrogenase: ugd (EBS_0168).
D-Glucose 1-phosphate => UDP-glucose. UTP + D-Glucose 1-phosphate <=> Diphosphate + UDP-glucose (R00289, EC 2.7.7.9). Catalysed by UTP--glucose-1-phosphate uridylyltransferase: galU (EBS_1644).
D-Ribulose 5-phosphate <=> D-Xylulose 5-phosphate (R01529, EC 5.1.3.1). Catalysed by ribulose-phosphate 3-epimerase: rpe (EBS_2072).
D-Ribulose <=> D-Ribulose 5-phosphate. ATP + D-Ribulose <=> ADP + D-Ribulose 5-phosphate (R01526, EC 2.7.1.47). Catalysed by D-ribulokinase: EBS_1593.
